2607663.3 (emmamglass/ProbioticsAndWomensHealth): Limonene and pinene degradation
Organism: Yersinia canariae
8 reactions and 6 genes.
The model file names no subsystems; reactions are grouped by the subsystem or pathway that their identifiers have in BiGG, VMH, KEGG or MetaCyc, so a group may be only a fragment of its pathway.
Identifiers like lmoi:VV02_08280 are KEGG genes, often of other species, which seem to stand in for this genome's matching genes.

- Perillyl alcohol + NAD <-> Perillaldehyde + NADH + H+ in the cytosol. Perillyl-alcohol:NAD+ oxidoreductase (EC 1.1.1.144), encoded by ag:AAC25032.
- (4S,7R)-4-Isopropenyl-7-methyl-2-oxo-oxepanone + H2O -> (3S)-6-Hydroxy-3-isopropenyl-heptanoate + H+ in the cytosol. 4-isopropenyl-7-methyloxepan-2-one lactonohydrolase (EC 3.1.1.83), encoded by lmoi:VV02_08280 or kphy:AOZ06_24390.
- trans-2-Methyl-5-isopropylhexa-2,5-dienoyl-CoA + H2O <-> 3-Hydroxy-2,6-dimethyl-5-methylene-heptanoyl-CoA in the cytosol. trans-2-Methyl-5-isopropylhexa-2,5-dienoyl-CoA hydro-lyase (EC 4.2.1.17), encoded by yca:F0T03_07340 or yca:F0T03_01365.
- cis-2-Methyl-5-isopropylhexa-2,5-dienoyl-CoA + H2O <-> 3-Hydroxy-2,6-dimethyl-5-methylene-heptanoyl-CoA in the cytosol. cis-2-Methyl-5-isopropylhexa-2,5-dienoyl-CoA hydro-lyase (EC 4.2.1.17), encoded by yca:F0T03_07340 or yca:F0T03_01365.
- (+)-Limonene + NADPH + O2 + H+ -> Limonene oxide + H2O + NADP in the cytosol. limonene,NADPH:oxygen oxidoreductase (EC 1.14.13.107), encoded by sphd:HY78_18285.
- NADH + O2 + H+ + Limonene -> (4S)-Limonene-1,2-epoxide + H2O + NAD in the cytosol. (S)-limonene,NADH:oxygen oxidoreductase (EC 1.14.13.107), encoded by sphd:HY78_18285.
- NADH + O2 + H+ + (+)-Limonene -> H2O + NAD + Limonene oxide in the cytosol. Limonene 1,2-Monooxygenase (EC 1.14.13.107), encoded by sphd:HY78_18285.
- NADPH + O2 + H+ + Limonene -> H2O + NADP + (4S)-Limonene-1,2-epoxide in the cytosol. (S)-limonene,NADPH:oxygen oxidoreductase (EC 1.14.13.107), encoded by sphd:HY78_18285.